Pentose phosphate pathway in endosymbiont of Bathymodiolus septemdierum Myojin knoll

Genome GCF_001547755.1 (Gammaproteobacteria); 3 of 8 orthologous groups present.

- Rpe, Ribulose-5-phosphate 3-epimerase (COG0036; EC 5.1.3.1): BSEPE_RS07430 (WP_066045737.1, 224 aa)
  D-ribulose 5-phosphate = D-xylulose 5-phosphate
- RpiA, Ribose 5-phosphate isomerase A (COG0120; EC 5.3.1.6): BSEPE_RS01760 (WP_066043196.1, 219 aa)
  aldehydo-D-ribose 5-phosphate = D-ribulose 5-phosphate
- TktA, Transketolase (COG0021; EC 2.2.1.1): BSEPE_RS00505 (WP_066042476.1, 661 aa)
  D-sedoheptulose 7-phosphate + D-glyceraldehyde 3-phosphate = aldehydo-D-ribose 5-phosphate + D-xylulose 5-phosphate
Not found in this genome: Zwf (COG0364), Pgl (COG0363), Gnd (COG0362), RpiB (COG0698), TalB (COG0176)
